Pathway: Tyrosine metabolism - Paracoccus zhejiangensis
KEGG pathway pzh00350
Organism: Paracoccus zhejiangensis (Prokaryotes > Bacteria > Alphaproteobacteria > Paracoccus)
Projected from a reference pathway through KEGG orthologs, so not all of it need apply to this organism.
Class: Metabolism > Amino acid metabolism

[Tyrosine degradation, tyrosine => homogentisate (module M00044, partly present)]
Step 1: L-Tyrosine <=> 3-(4-Hydroxyphenyl)pyruvate. L-Tyrosine + 2-Oxoglutarate <=> 3-(4-Hydroxyphenyl)pyruvate + L-Glutamate (R00734, EC 2.6.1.1, 2.6.1.9). Catalysed by aspartate aminotransferase: CX676_01205; aspartate aminotransferase: CX676_16825; histidinol-phosphate aminotransferase: CX676_05195, CX676_07420.
Step 2: 3-(4-Hydroxyphenyl)pyruvate => Homogentisate. 3-(4-Hydroxyphenyl)pyruvate + Oxygen <=> Homogentisate + CO2 (R02521, EC 1.13.11.27). Catalysed by 4-hydroxyphenylpyruvate dioxygenase: hppD (CX676_07350).
Step 3: Homogentisate => 4-Maleylacetoacetate. Homogentisate + Oxygen <=> 4-Maleylacetoacetate (R02519, EC 1.13.11.5). Catalysed by homogentisate 1,2-dioxygenase: CX676_07900.
Step 4: 4-Maleylacetoacetate <=> 4-Fumarylacetoacetate (R03181, EC 5.2.1.2). Catalysed by maleylacetoacetate isomerase: maiA (CX676_07910).
Step 5: 4-Fumarylacetoacetate => Acetoacetate + Fumarate. Acetoacetate + Fumarate <=> 4-Fumarylacetoacetate + H2O (R01364, EC 3.7.1.2). Catalysed by fumarylacetoacetase: fahA (CX676_07895).

[Further reactions]
Tyramine => 4-Hydroxyphenylacetaldehyde. Tyramine + H2O + Oxygen <=> 4-Hydroxyphenylacetaldehyde + Ammonia + Hydrogen peroxide (R02382, EC 1.4.3.4). Catalysed by monoamine oxidase: CX676_06970.
3-Fumarylpyruvate => Pyruvate + Fumarate. 3-Fumarylpyruvate + H2O <=> Fumarate + Pyruvate (R01085, EC 3.7.1.20). Catalysed by fumarylpyruvate hydrolase: CX676_12935.
2,4-Dihydroxyhept-2-enedioate => Succinate semialdehyde. Succinate semialdehyde + Pyruvate <=> 2,4-Dihydroxyhept-2-enedioate (R01647, EC 4.1.2.52). Catalysed by 4-hydroxy-2-oxoheptanedioate aldolase: CX676_18170.
Succinate semialdehyde => Succinate. Succinate semialdehyde + NAD+ + H2O <=> Succinate + NADH + H+ (R00713, EC 1.2.1.16). Catalysed by succinate-semialdehyde dehydrogenase / glutarate-semialdehyde dehydrogenase: gabD (CX676_16875).
Succinate semialdehyde => Succinate. Succinate semialdehyde + NADP+ + H2O <=> Succinate + NADPH + H+ (R00714, EC 1.2.1.16, 1.2.1.79). Catalysed by succinate-semialdehyde dehydrogenase / glutarate-semialdehyde dehydrogenase: gabD.
Dopamine => 3,4-Dihydroxyphenylacetaldehyde. Dopamine + H2O + Oxygen <=> 3,4-Dihydroxyphenylacetaldehyde + Ammonia + Hydrogen peroxide (R04300, EC 1.4.3.4). Catalysed by monoamine oxidase: CX676_06970.
3-Methoxytyramine => 3-Methoxy-4-hydroxyphenylacetaldehyde. 3-Methoxytyramine + H2O + Oxygen <=> 3-Methoxy-4-hydroxyphenylacetaldehyde + Hydrogen peroxide + Ammonia (R04890, EC 1.4.3.4). Catalysed by monoamine oxidase: CX676_06970.
L-Noradrenaline => 3,4-Dihydroxymandelaldehyde. L-Noradrenaline + H2O + Oxygen <=> 3,4-Dihydroxymandelaldehyde + Ammonia + Hydrogen peroxide (R02532, EC 1.4.3.4). Catalysed by monoamine oxidase: CX676_06970.
L-Normetanephrine => 3-Methoxy-4-hydroxyphenylglycolaldehyde. L-Normetanephrine + H2O + Oxygen <=> 3-Methoxy-4-hydroxyphenylglycolaldehyde + Ammonia + Hydrogen peroxide (R04893, EC 1.4.3.4). Catalysed by monoamine oxidase: CX676_06970.
L-Adrenaline => 3,4-Dihydroxymandelaldehyde. L-Adrenaline + H2O + Oxygen <=> 3,4-Dihydroxymandelaldehyde + Methylamine + Hydrogen peroxide (R02919, EC 1.4.3.4). Catalysed by monoamine oxidase: CX676_06970.
L-Metanephrine => 3-Methoxy-4-hydroxyphenylglycolaldehyde. L-Metanephrine + H2O + Oxygen <=> 3-Methoxy-4-hydroxyphenylglycolaldehyde + Hydrogen peroxide + Methylamine (R04894, EC 1.4.3.4). Catalysed by monoamine oxidase: CX676_06970.
3,4-Dihydroxyphenylethyleneglycol <=> 3,4-Dihydroxymandelaldehyde. 3,4-Dihydroxyphenylethyleneglycol + NAD+ <=> 3,4-Dihydroxymandelaldehyde + NADH + H+ (R04880, EC 1.1.1.1). Catalysed by S-(hydroxymethyl)glutathione dehydrogenase / alcohol dehydrogenase: CX676_13670, CX676_16205; alcohol dehydrogenase, propanol-preferring: CX676_20700.
